Pathway: Propanoate metabolism - Bathycoccus prasinos
KEGG pathway bpg00640
Organism: Bathycoccus prasinos (Eukaryotes > Plants > Green algae > Mamiellophyceae)
The steps and any description are KEGG's general ones. This genome's genes are matched to them by orthology.
Class: Metabolism > Carbohydrate metabolism

[Reactions]
* Propanoyl-CoA <=> Propenoyl-CoA. Propanoyl-CoA + Oxygen <=> Propenoyl-CoA + Hydrogen peroxide (R12356, EC 1.3.3.6). Catalysed by acyl-CoA oxidase: Bathy01g02720, Bathy02g05180, Bathy07g02510.
* Propanoyl-CoA <=> Propionyladenylate. Propionyladenylate + CoA <=> AMP + Propanoyl-CoA (R00926, EC 6.2.1.1). Catalysed by acetyl-CoA synthetase: Bathy14g03320.
* Propionyladenylate <=> Propanoate. ATP + Propanoate <=> Diphosphate + Propionyladenylate (R01354, EC 6.2.1.1). Catalysed by acetyl-CoA synthetase: Bathy14g03320.
* Enzyme N6-(dihydrolipoyl)lysine => Enzyme N6-(lipoyl)lysine. Enzyme N6-(dihydrolipoyl)lysine + NAD+ <=> Enzyme N6-(lipoyl)lysine + NADH + H+ (R07618, EC 1.8.1.4). Catalysed by dihydrolipoyl dehydrogenase: Bathy08g04450, Bathy13g00630.
* Acetyl-CoA => Malonyl-CoA. ATP + Acetyl-CoA + HCO3- <=> ADP + Orthophosphate + Malonyl-CoA (R00742, EC 6.4.1.2). Catalysed by acetyl-CoA carboxylase / biotin carboxylase 2: Bathy11g03860; acetyl-CoA carboxylase / biotin carboxylase 1: Bathy08g01850.
* Succinate <=> Succinyl-CoA. GTP + Succinate + CoA <=> GDP + Orthophosphate + Succinyl-CoA (R00432, EC 6.2.1.4). Catalysed by succinyl-CoA synthetase alpha subunit: Bathy07g00220; succinyl-CoA synthetase beta subunit: Bathy08g04020.

[Other genes on the map]
* Bathy12g01550: acetyl-coenzyme
